Pathway: ABC transporters - Conger conger (European conger)
KEGG pathway ccog02010
Organism: Conger conger (European conger) (Eukaryotes > Animals > Fishes > other Teleostei)
The steps and any description are KEGG's general ones. This genome's genes are matched to them by orthology.
Class: Environmental Information Processing > Membrane transport

The ATP-binding cassette (ABC) transporters form one of the largest known protein families, and are widespread in bacteria, archaea, and eukaryotes. They couple ATP hydrolysis to active transport of a wide variety of substrates such as ions, sugars, lipids, sterols, peptides, proteins, and drugs. The structure of a prokaryotic ABC transporter usually consists of three components; typically two integral membrane proteins each having six transmembrane segments, two peripheral proteins that bind and hydrolyze ATP, and a periplasmic (or lipoprotein) substrate-binding protein. Many of the genes for the three components form operons as in fact observed in many bacterial and archaeal genomes. On the other hand, in a typical eukaryotic ABC transporter, the membrane spanning protein and the ATP-binding protein are fused, forming a multi-domain protein with the membrane-spanning domain (MSD) and the nucleotide-binding domain (NBD).

Genes:
- 133119098: cystic fibrosis transmembrane conductance regulator [K05031; EC 5.6.1.6]
- cftr (133134733): cystic fibrosis transmembrane conductance regulator [K05031; EC 5.6.1.6]
- abcc8 (133111356): ATP-binding cassette subfamily C (CFTR/MRP) member 8 [K05032]
- abcc9 (133118761): ATP-binding cassette subfamily C (CFTR/MRP) member 9 [K05033]
- abca7 (133127732): ATP-binding cassette, subfamily A (ABC1), member 1 [K05641]
- abca1a (133130300): ATP-binding cassette, subfamily A (ABC1), member 1 [K05641]
- 133135097: ATP-binding cassette, subfamily A (ABC1), member 1 [K05641]
- 133135295: ATP-binding cassette, subfamily A (ABC1), member 1 [K05641]
- abca2 (133140042): ATP-binding cassette, subfamily A (ABC1), member 2 [K05642]
- abca3b (133114427): ATP-binding cassette, subfamily A (ABC1), member 3 [K05643]
- 133125220: ATP-binding cassette, subfamily A (ABC1), member 12 [K05646]
- abca5 (133122231): ATP-binding cassette, subfamily A (ABC1), member 5 [K05648]
- tap1 (133127402): ATP-binding cassette, subfamily B (MDR/TAP), member 2 [K05653; EC 7.4.2.14]
- tap2t (133115880): ATP-binding cassette, subfamily B (MDR/TAP), member 3 [K05654; EC 7.4.2.14]
- tap2a (133136500): ATP-binding cassette, subfamily B (MDR/TAP), member 3 [K05654; EC 7.4.2.14]
- abcb8 (133136783): ATP-binding cassette, subfamily B (MDR/TAP), member 8 [K05655]
- abcb10 (133118410): ATP-binding cassette, subfamily B (MDR/TAP), member 10 [K05657]
- abcb4 (133122281): ATP-binding cassette, subfamily B (MDR/TAP), member 1 [K05658; EC 7.6.2.2]
- abcb5 (133125327): ATP-binding cassette, subfamily B (MDR/TAP), member 5 [K05660]
- 133123899: ATP-binding cassette, subfamily B (MDR/TAP), member 6 [K05661]
- abcb7 (133123895): ATP-binding cassette, subfamily B (MDR/TAP), member 7 [K05662]
- abcb11a (133123471): ATP-binding cassette, subfamily B (MDR/TAP), member 11 [K05664]
- 133123833: ATP-binding cassette, subfamily B (MDR/TAP), member 11 [K05664]
- abcc3 (133122882): ATP-binding cassette, subfamily C (CFTR/MRP), member 3 [K05667]
- abcc5 (133108642): ATP-binding cassette, subfamily C (CFTR/MRP), member 5 [K05668]
- wu:fb13g09 (133124126): ATP-binding cassette, subfamily C (CFTR/MRP), member 5 [K05668]
- 133130584: ATP-binding cassette sub-family C member 12-like [K05672]
- abcc4 (133116829): ATP-binding cassette, subfamily C (CFTR/MRP), member 4 [K05673]
- abcc10 (133111489): ATP-binding cassette, subfamily C (CFTR/MRP), member 10 [K05674]
- abcd1 (133138740): ATP-binding cassette, subfamily D (ALD), member 1 [K05675; EC 7.6.2.4]
- abcd3a (133127100): ATP-binding cassette, subfamily D (ALD), member 3 [K05677; EC 7.6.2.4]
- 133128653: ATP-binding cassette, subfamily D (ALD), member 3 [K05677; EC 7.6.2.4]
- abcd4 (133128476): ATP-binding cassette, subfamily D (ALD), member 4 [K05678; EC 7.6.2.8]
- 133132675: ATP-binding cassette sub-family G member 1 [K05679]
- 133108673: ATP-binding cassette, subfamily G (WHITE), member 4 [K05680]
- abcg4a (133132734): ATP-binding cassette, subfamily G (WHITE), member 4 [K05680]
- 133122149: ATP-binding cassette, subfamily G (WHITE), member 2 [K05681]
- abcg2a (133134894): ATP-binding cassette, subfamily G (WHITE), member 2 [K05681]
- abcg5 (133118261): ATP-binding cassette, subfamily G (WHITE), member 5 (sterolin 1) [K05683]
- abcg8 (133117995): ATP-binding cassette, subfamily G (WHITE), member 8 (sterolin 2) [K05684]
